A KEGG organism pathway
Organism: Spiractinospora alimapuensis (Prokaryotes > Bacteria > Actinomycetota > Spiractinospora)
Derived from the reference map by orthology, which does not show that the pathway is active here.

[Reaction sequence 1 (genes listed for only part of it)]
Step 1: GTP => 2,5-Diamino-6-(5-phospho-D-ribosylamino)pyrimidin-4(3H)-one. GTP + 4 H2O <=> Formate + 2,5-Diamino-6-(5-phospho-D-ribosylamino)pyrimidin-4(3H)-one + 2 Orthophosphate (R00425, EC 3.5.4.25). Catalysed by GTP cyclohydrolase II: J4H86_07190; 3,4-dihydroxy 2-butanone 4-phosphate synthase / GTP cyclohydrolase II: J4H86_07190, J4H86_05190.
Step 2: 2,5-Diamino-6-(5-phospho-D-ribosylamino)pyrimidin-4(3H)-one => 5-Amino-6-(5'-phosphoribosylamino)uracil. Reaction R03459. No gene is listed for this step.
Step 3: 5-Amino-6-(5'-phosphoribosylamino)uracil => 5-Amino-6-(5'-phospho-D-ribitylamino)uracil. Reaction R03458. No gene is listed for this step.
Step 4: 5-Amino-6-(5'-phospho-D-ribitylamino)uracil => 5-Amino-6-(1-D-ribitylamino)uracil. Reaction R07280. No gene is listed for this step.
Step 5: New starting compound: D-Ribulose 5-phosphate => L-3,4-Dihydroxybutan-2-one 4-phosphate. D-Ribulose 5-phosphate <=> L-3,4-Dihydroxybutan-2-one 4-phosphate + Formate (R07281, EC 4.1.99.12). Catalysed by 3,4-dihydroxy 2-butanone 4-phosphate synthase / GTP cyclohydrolase II: J4H86_07190, J4H86_05190.
Step 6: 5-Amino-6-(1-D-ribitylamino)uracil + L-3,4-Dihydroxybutan-2-one 4-phosphate => 6,7-Dimethyl-8-(D-ribityl)lumazine. 5-Amino-6-(1-D-ribitylamino)uracil + L-3,4-Dihydroxybutan-2-one 4-phosphate <=> 6,7-Dimethyl-8-(D-ribityl)lumazine + 2 H2O + Orthophosphate (R04457, EC 2.5.1.78). Catalysed by 6,7-dimethyl-8-ribityllumazine synthase: J4H86_05185.
Step 7: 6,7-Dimethyl-8-(D-ribityl)lumazine => Riboflavin. 2 6,7-Dimethyl-8-(D-ribityl)lumazine <=> Riboflavin + 5-Amino-6-(1-D-ribitylamino)uracil (R00066, EC 2.5.1.9). Catalysed by riboflavin synthase: J4H86_05195.
Step 8: Riboflavin => FMN. ATP + Riboflavin <=> ADP + FMN (R00549, EC 2.7.1.26). Catalysed by riboflavin kinase / FMN adenylyltransferase: J4H86_08010.
Step 9: FMN => FAD. ATP + FMN <=> Diphosphate + FAD (R00161, EC 2.7.7.2). Catalysed by riboflavin kinase / FMN adenylyltransferase: J4H86_08010.

[Further reactions]
  FMN => Reduced FMN. Reduced FMN + NADP+ <=> FMN + NADPH + H+ (R05706, EC 1.5.1.38). Catalysed by FMN reductase: J4H86_11930, J4H86_21855, J4H86_24055.

This pathway is Riboflavin metabolism - Spiractinospora alimapuensis.
KEGG pathway saiu00740
Class: Metabolism > Metabolism of cofactors and vitamins
